dicranin biosynthesis in Pleurocladia lacustris
Subsystem of phaeogem Pleurocladia lacustris, a genome-scale metabolic model of Pleurocladia lacustris. It holds 4 reactions and 3 genes.

- a [glycerolipid]-linoleate + dioxygen + 2 a ferrocytochrome b5 + 2 H+ -> a [glycerolipid]-γ-linolenate + 2 a ferricytochrome b5 + 2 H2O in the cytosol. RXN-11680, encoded by (P_lacustris_contig941_15818_1) or (P_lacustris_contig364_9493_1) or (P_lacustris_contig1425_2966_1).
- a [glycerolipid]-γ-linolenate + dioxygen + 2 a ferrocytochrome b5 + 2 H+ -> a [glycerolipid]-((9Z,12Z)-octadecadien-6-ynoate + 2 H2O + 2 a ferricytochrome b5 in the cytosol. RXN-11681, encoded by (P_lacustris_contig941_15818_1) or (P_lacustris_contig364_9493_1) or (P_lacustris_contig1425_2966_1).
- a [glycerolipid]-α-linolenate + dioxygen + 2 a ferrocytochrome b5 + 2 H+ -> a [glycerolipid]-stearidonate + 2 a ferricytochrome b5 + 2 H2O in the cytosol. α-linolenate Δ6-desaturase, encoded by (P_lacustris_contig364_9493_1) or (P_lacustris_contig941_15818_1) or (P_lacustris_contig1425_2966_1).
- a [glycerolipid]-stearidonate + 2 a ferrocytochrome b5 + dioxygen + 2 H+ -> a [glycerolipid]-dicranin + 2 a ferricytochrome b5 + 2 H2O in the cytosol. RXN-11682, encoded by (P_lacustris_contig941_15818_1) or (P_lacustris_contig364_9493_1) or (P_lacustris_contig1425_2966_1).

Genes: P_lacustris_contig941_15818_1, P_lacustris_contig364_9493_1, P_lacustris_contig1425_2966_1